PpGpp biosynthesis in Salirhabdus euzebyi

Class: Purine metabolism. Proteins placed by automatic annotation (unreviewed entries).

Sub-pathway: ppGpp from GTP
Step 1 of 2: GTP diphosphokinase (EC 2.7.6.5). Genes: HNQ94_000306 (A0A841Q1T7)
  GTP + ATP = guanosine 3'-diphosphate 5'-triphosphate + AMP [RHEA:22088]

Not placed at a step:
Other members. Genes: HNQ94_001507 (A0A841Q3S7)
